Organism: Brassica rapa
Source: PlantRegMap

Genes with the motif in their promoter (417):
LOC103872298, LOC103856055, LOC103853362, LOC103828443, LOC103863659, LOC103840561, LOC103827912, LOC103849266, LOC103856408, LOC103837147, LOC103863819, LOC103872870, LOC103853273, LOC103862731, LOC103834790, LOC103870501, LOC103853437, LOC103842689, LOC103844699, LOC103843838, LOC103831155, LOC103864199, LOC103836430, LOC103870369, LOC103840671,
LOC103829543, LOC103870460, LOC103864568, LOC103833474, LOC103869034, LOC103838785, LOC103862538, LOC103868979, LOC103867142, LOC103842971, LOC103846474, LOC103851663, LOC103863880, LOC103844191, LOC103837912, LOC103837279, TRNAQ-CUG, LOC103862177, LOC103851641, LOC103855159, LOC103862457, LOC103864992, LOC103849298, LOC103854319, LOC103849131,
LOC103866235, LOC103838288, LOC103874159, LOC103866654, LOC103838285, LOC103831907, LOC103832671, LOC103841041, LOC103836400, LOC103873790, LOC103865785, LOC103854284, LOC103866258, LOC103839755, LOC103867006, LOC103853717, LOC103868539, LOC103846131, LOC103844957, LOC103850463, LOC103841860, LOC103858129, LOC103862318, LOC103846061, LOC103862502,
LOC103837874, LOC103848589, LOC103862431, LOC103841992, LOC103840058, LOC103866485, LOC103859332, LOC103841714, LOC103856641, LOC103849038, LOC103842100, LOC103840545, LOC103846280, LOC103856308, LOC103837369, LOC103857087, LOC103855716, LOC103860773, LOC103862806, LOC103863976, LOC103838323, LOC103851494, LOC103873877, LOC103832789, LOC103853559,
LOC103839127, LOC103874301, LOC103839345, LOC103842712, LOC103830437, LOC103859598, LOC103845155, LOC103839426, LOC103874814, LOC103838365, LOC103855706, LOC103866788, LOC103843233, LOC103873939, LOC103866627, LOC103846345, LOC103864869, LOC103829425, LOC103873193, LOC103849263, LOC103840994, LOC103859757, LOC103846587, LOC103844682, LOC103851502,
LOC103829571, LOC103829631, LOC103872456, LOC103853857, LOC103840905, LOC103828856, LOC103871846, LOC103874807, LOC103842898, LOC103856283, LOC103859690, LOC103859988, LOC103870134, LOC103842435, LOC103860801, LOC103872519, LOC103862818, LOC103845015, LOC103850305, LOC103838639, LOC103863920, LOC103834576, LOC103853997, LOC103833759, LOC103862746,
LOC103859480, LOC103830906, LOC103854569, LOC103868947, LOC103851557, LOC103864138, LOC103846267, LOC103843704, LOC103856642, LOC103870298, LOC103847054, LOC103860813, LOC103868793, LOC103840089, LOC103837618, LOC103836025, LOC103842414, LOC103830243, LOC103863331, LOC103842558, LOC103865224, LOC103849779, LOC103836809, LOC103835461, LOC103841233,
LOC103861795, LOC103867969, TRNAI-AAU, LOC103836518, LOC103875298, LOC103846850, LOC103874690, LOC103855325, LOC103854227, LOC103856963, LOC103870895, LOC103861842, LOC103841570, LOC103855245, LOC103849739, LOC103831379, TRNAP-UGG, TRNAS-UGA, LOC103839248, LOC103837778, LOC103857017, LOC103857602, LOC103846668, LOC103854008, LOC103844779,
LOC103871182, LOC103846516, LOC103839208, LOC103828970, LOC103836251, LOC103865954, LOC103867140, LOC103857799, LOC103850251, LOC103864913, LOC103867733, LOC103864879, LOC103872377, LOC103865027, LOC103858999, LOC103831851, LOC103869940, LOC103872338, LOC103829273, LOC103850953, LOC103866691, LOC103845095, LOC103851636, LOC103872745, LOC103863108,
LOC103844567, LOC103871797, LOC103849260, LOC103839838, LOC103853286, LOC103849672, LOC103874392, LOC103868327, LOC103837700, LOC103856808, LOC103862786, LOC103834437, LOC103841226, LOC103849048, LOC103827915, LOC103827682, LOC103850583, LOC103865803, LOC103833687, LOC103848020, LOC103862537, LOC103872315, LOC103861843, LOC103849493, LOC103831193,
LOC103840959, LOC103861764, LOC103872321, LOC103864105, LOC103837531, LOC103831638, LOC103856063, LOC103863107, LOC103867900, LOC103839054, LOC103845242, LOC103836273, LOC103832111, LOC103849938, LOC103844080, LOC103847851, LOC103846835, LOC103840691, LOC103846320, LOC103861479, LOC103834780, LOC103850848, LOC103845758, LOC103842889, LOC103852500,
LOC103838880, LOC103857800, LOC103828269, TRNAD-GUC, LOC103829155, LOC103840608, LOC103865650, LOC103855929, LOC103849756, LOC103843323, LOC103836678, LOC103837872, LOC103857033, TRNAT-AGU, LOC103835901, LOC103868379, LOC103855424, LOC103856406, LOC103863089, LOC103862963, LOC103847445, LOC103862848, LOC103838710, LOC103870619, LOC103847419,
LOC103851931, LOC103847788, LOC103859180, LOC103847162, LOC103834497, LOC103827731, LOC103827901, LOC103837036, LOC103868875, LOC103860051, LOC103857801, LOC103835417, LOC103872893, LOC103866827, LOC103860609, LOC103846675, LOC103865497, LOC103836019, LOC103828484, LOC103845940, LOC103866680, LOC103842714, LOC103827630, LOC103860939, LOC103846517,
LOC103845344, LOC103841493, LOC103867144, LOC103850335, LOC103848030, LOC103854194, LOC103836029, LOC103830632, LOC103832334, LOC103838611, LOC103863088, LOC103849879, LOC103835451, LOC103866512, LOC103866826, LOC103834036, LOC103853029, LOC103871778, LOC103869520, LOC103850727, LOC103834263, LOC103862247, LOC103874169, LOC103849439, LOC103841659,
LOC103829505, LOC103860000, LOC103867328, LOC103848416, LOC103860937, LOC103848846, LOC103829903, LOC103857291, LOC103830162, TRNAF-GAA, LOC103863886, LOC103873283, LOC103862481, LOC103860790, LOC103831749, LOC103862873, LOC103863025, LOC103830633, LOC103828279, LOC103873024, LOC103844780, LOC103856282, LOC103873356, LOC103872357, LOC103854938,
LOC103871799, LOC103846546, TRNAW-CCA, LOC103842357, LOC103846246, LOC103855478, LOC103860892, TRNAP-CGG, LOC103852924, LOC103871915, LOC103847044, LOC103873241, LOC103855231, LOC103870366, LOC103838286, LOC103849727, LOC103838174, LOC103830435, LOC103850678, LOC103838254, LOC103848132, LOC103865380, LOC103865249, LOC103830363, LOC103835110,
LOC103841235, LOC103867885, LOC103829939, LOC103865991, LOC103836244, LOC103872134, LOC103873147, LOC103832516, LOC103844332, LOC103864134, LOC103859383, LOC103874360, LOC103863529, LOC103872977, LOC103860147, LOC103830216, LOC103848396

Regulon: LOC103865944 targets
